Vitamins and Cofactor Biosynthesis in Chitinophaga arvensicola DSM 3695
Subsystem of EMBL GEMs Chitinophaga arvensicola DSM 3695, a genome-scale metabolic model of Chitinophaga arvensicola DSM 3695. It holds 11 reactions and 9 genes.
The model file names no subsystems; reactions are grouped by the subsystem or pathway that their identifiers have in BiGG, VMH, KEGG or MetaCyc, so a group may be only a fragment of its pathway.

1. Futalosine synthase
   Chorismate + H+ + IMP + Phosphoenolpyruvate -> CO2 + 2 Phosphate + Pyruvate + Futalosine  (cytosol)
   Genes: WP_089903970.1

2. Futalosine hydrolase, EC 3.2.2.26
   H2O + Futalosine -> Hypoxanthine + De-hypoxanthine futalosine  (cytosol)
   Genes: WP_089893001.1

3. Dehypoxanthinylfutalosine cyclase
   2 S-Adenosyl-L-methionine + 2 Flavodoxin reduced + De-hypoxanthine futalosine -> 2 5'-Deoxyadenosine + 2 Flavodoxin semi oxidized + 2 L-Methionine + Cyclic de-hypoxanthine futalosine  (cytosol)
   Genes: WP_089890606.1 or WP_089898831.1

4. 1,4-dihydroxy-6-naphthoate synthase
   Cyclic de-hypoxanthine futalosine -> 1,4-Dihydroxy-2-naphthoate + D-Glyceraldehyde  (cytosol)
   Genes: WP_089892998.1

5. Hydroxymethylpyrimidine kinase (CTP)
   4-Amino-5-hydroxymethyl-2-methylpyrimidine + CTP -> 4-Amino-2-methyl-5-phosphomethylpyrimidine + CDP + H+  (cytosol)
   Genes: WP_089890820.1

6. Hydroxymethylpyrimidine kinase (UTP)
   4-Amino-5-hydroxymethyl-2-methylpyrimidine + UTP -> 4-Amino-2-methyl-5-phosphomethylpyrimidine + H+ + UDP  (cytosol)
   Genes: WP_089890820.1

7. Hydroxymethylpyrimidine kinase (GTP)
   4-Amino-5-hydroxymethyl-2-methylpyrimidine + GTP -> 4-Amino-2-methyl-5-phosphomethylpyrimidine + GDP + H+  (cytosol)
   Genes: WP_089890820.1

8. Phosphopantothenate-cysteine ligase, EC 6.3.2.5
   D-4'-Phosphopantothenate + CTP + L-Cysteine -> N-((R)-4-Phosphopantothenoyl)-L-cysteine + CDP + H+ + Phosphate  (cytosol)
   Genes: WP_089896826.1

9. Oxygen Independent coproporphyrinogen-III oxidase
   2 S-Adenosyl-L-methionine + Coproporphyrinogen III + 2 NADPH + 2 Ferredoxin (oxidized form 4:2) -> 2 CO2 + 2 5'-Deoxyadenosine + 2 H+ + 2 L-Methionine + 2 NADP+ + Protoporphyrinogen IX + 2 Ferredoxin (reduced form 4:2)  (cytosol)
   Genes: WP_089896785.1

10. 2C-methyl-D-erythritol 2,4 cyclodiphosphate dehydratase
   2-C-methyl-D-erythritol 2,4-cyclodiphosphate + H+ + Ferredoxin (reduced form 4:2) -> 1-hydroxy-2-methyl-2-(E)-butenyl 4-diphosphate + H2O + Ferredoxin (oxidized form 4:2)  (cytosol)

11. Protoporphyrinogen oxidase (anaerobic, FAD)
   3 FAD + Protoporphyrinogen IX -> 3 FADH2 + Protoporphyrin  (cytosol)
   Genes: WP_089902182.1

Genes: WP_089896785.1, WP_089892998.1, WP_089890606.1, WP_089898831.1, WP_089893001.1, WP_089903970.1, WP_089890820.1, WP_089896826.1, WP_089902182.1